One subsystem of AGORA2 Gorillibacterium timonense CSUR P2011, a genome-scale metabolic model of Gorillibacterium timonense CSUR P2011, version 2.01: 5 reactions and 16 genes.
Reactions are grouped by the subsystem they have in other AGORA2 strains.

- 5-Carboxymethyl-2-hydroxymuconate <=> 5-Carboxy-2-oxohept-3-enedioate in the cytoplasm. 5 carboxymethyl 2 hydroxymuconate delta isomerase (EC 5.3.3.10), encoded by BN2684_RS16665.
- 4-fumarylacetoacetate(2-) + Water => Acetoacetate + Fumarate + proton in the cytoplasm. Fumarylacetoacetase (EC 3.7.1.2), encoded by BN2684_RS17875.
- Nicotinamide adenine dinucleotide + Prephenate => 3-(4-hydroxyphenyl)pyruvate + Carbon dioxide + Nicotinamide adenine dinucleotide - reduced in the cytoplasm. prephenate dehydrogenase (EC 1.3.1.12), encoded by BN2684_RS19890 or BN2684_RS08395.
- 2-Oxoglutarate + L-tyrosine <=> 3-(4-hydroxyphenyl)pyruvate + L-glutamate in the cytoplasm. Tyrosine Transaminase (EC 2.6.1.1, 2.6.1.5, 2.6.1.57, 2.6.1.9), encoded by BN2684_RS01485 or BN2684_RS21525 or BN2684_RS07510 or BN2684_RS00625 or BN2684_RS18325 or BN2684_RS16295 or BN2684_RS03180 or BN2684_RS12620 or BN2684_RS02590 or BN2684_RS11645 or BN2684_RS19075 or BN2684_RS12620 or BN2684_RS12620 or (BN2684_RS19885 and BN2684_RS19885).
- Nicotinamide adenine dinucleotide phosphate + Prephenate => 3-(4-hydroxyphenyl)pyruvate + Carbon dioxide + Nicotinamide adenine dinucleotide phosphate - reduced in the cytoplasm. PrephenateNADP+ oxidoreductase(decarboxylating) (EC 1.3.1.13), encoded by BN2684_RS19890.

Genes: BN2684_RS16665, BN2684_RS17875, BN2684_RS19890, BN2684_RS08395, BN2684_RS01485, BN2684_RS21525, BN2684_RS07510, BN2684_RS00625, BN2684_RS18325, BN2684_RS16295, BN2684_RS03180, BN2684_RS12620, BN2684_RS02590, BN2684_RS11645, BN2684_RS19075, BN2684_RS19885

Subsystem: Tyrosine metabolism